Pathway: Two-component system - Tsuneonella flava
KEGG pathway tfv02020
Organism: Tsuneonella flava (Prokaryotes > Bacteria > Alphaproteobacteria > Tsuneonella)
Derived from the reference map by orthology, which does not show that the pathway is active here.
Class: Environmental Information Processing > Signal transduction

Interactions and regulation (reference wiring, genes placed by orthology)
  Orthophosphate is linked to IDJ81_11025 [phoR] (relation type not given).
  IDJ81_11025 [phoR] activates phoB/IDJ81_14230 [phoB] by phosphorylation.
  Potassium cation activates IDJ81_13525 [kdpD].
  IDJ81_13525 [kdpD] activates IDJ81_13520 [kdpE] by phosphorylation.
  IDJ81_06405 [glnD] activates IDJ81_07625 [glnB].
  IDJ81_07625 [glnB] activates IDJ81_10700 [glnL].
  IDJ81_10700 [glnL] activates IDJ81_10705 [glnG] by phosphorylation.
  IDJ81_10705 [glnG] induces expression of glnA.
  Nitrogen is linked to IDJ81_10700 [glnL] and IDJ81_10710 [ntrY] (relation type not given).
  IDJ81_10710 [ntrY] activates IDJ81_10715 [ntrX] by phosphorylation.
  IDJ81_09000 [chvG] activates IDJ81_09005 [chvI] by phosphorylation.
  IDJ81_01665 [divK] indirectly inhibits IDJ81_09955 [cckA].
  IDJ81_09955 [cckA] activates IDJ81_15035 [chpT] by phosphorylation.
  IDJ81_15035 [chpT] inhibits IDJ81_10010 [cpdR] by phosphorylation.
  IDJ81_15035 [chpT] activates IDJ81_01525 [ctrA] by phosphorylation.

Genes
  IDJ81_11025: two-component sensor histidine kinase [K07636; EC 2.7.13.3]
  phoB (IDJ81_11050): phosphate regulon transcriptional regulator PhoB [K07657]
  IDJ81_14230: response regulator transcription factor [K07657]
  IDJ81_02180: alkaline phosphatase D family protein [K01113; EC 3.1.3.1]
  IDJ81_10585: alkaline phosphatase D family protein [K01113; EC 3.1.3.1]
  IDJ81_06430: substrate-binding domain-containing protein [K02040]
  IDJ81_01280: Do family serine endopeptidase [K04771; EC 3.4.21.107]
  IDJ81_09785: trypsin-like peptidase domain-containing protein [K04771; EC 3.4.21.107]
  IDJ81_13525: DUF4118 domain-containing protein [K07646; EC 2.7.13.3]
  IDJ81_13520: response regulator transcription factor [K07667]
  IDJ81_02865: COX15/CtaA family protein [K02259; EC 1.17.99.9]
  dnaA (IDJ81_00005): chromosomal replication initiator protein DnaA [K02313]
  IDJ81_09000: sensor N-terminal transmembrane domain-containing protein [K14980; EC 2.7.13.3]
  IDJ81_09005: response regulator transcription factor [K14981]
  IDJ81_14285: CoA ester lyase [K01644; EC 4.1.3.34]
  IDJ81_02820: response regulator transcription factor [K08083]
  IDJ81_07335: autoinducer binding domain-containing protein [K07782]
  IDJ81_02645: spore coat protein U domain-containing protein [K27078]
  IDJ81_02650: spore coat protein U domain-containing protein [K27078]
  IDJ81_02640: molecular chaperone [K07346]
  IDJ81_02635: fimbrial biogenesis outer membrane usher protein [K07347]
  IDJ81_12525: Flp family type IVb pilin [K02651]
  IDJ81_12530: Flp family type IVb pilin [K02651]
  cpaB (IDJ81_14765): Flp pilus assembly protein CpaB [K02279]
  IDJ81_14770: type II and III secretion system protein family protein [K02280]
  IDJ81_14780: pilus assembly protein CpaE [K02282]
  IDJ81_07375: CpaF family protein [K02283; EC 7.4.2.8]
  IDJ81_14785: type II secretion system F family protein [K12510]
  IDJ81_14790: type II secretion system F family protein [K12511]
  IDJ81_06405: [protein-PII] uridylyltransferase [K00990; EC 2.7.7.59]
  IDJ81_07625: P-II family nitrogen regulator [K04751]
  IDJ81_10700: PAS domain-containing protein [K07708; EC 2.7.13.3]
  IDJ81_10705: sigma-54-dependent Fis family transcriptional regulator [K07712]
  glnA (IDJ81_07620): type I glutamate--ammonia ligase [K01915; EC 6.3.1.2]
  IDJ81_10710: HAMP domain-containing protein [K13598; EC 2.7.13.3]
  IDJ81_10715: sigma-54-dependent Fis family transcriptional regulator [K13599]
  IDJ81_00200: acetyl-CoA acetyltransferase [K00626; EC 2.3.1.9]
  IDJ81_01930: acetyl-CoA C-acetyltransferase [K00626; EC 2.3.1.9]
  IDJ81_04360: acetyl-CoA C-acetyltransferase [K00626; EC 2.3.1.9]
  IDJ81_04400: enoyl-CoA hydratase/isomerase family protein [K00626; EC 2.3.1.9]
  IDJ81_04430: acetyl-CoA C-acetyltransferase [K00626; EC 2.3.1.9]
  IDJ81_11365: acetyl-CoA C-acyltransferase [K00626; EC 2.3.1.9]
  IDJ81_14595: acetyl-CoA C-acetyltransferase [K00626; EC 2.3.1.9]
  IDJ81_14605: enoyl-CoA hydratase/isomerase family protein [K00626; EC 2.3.1.9]
  rpoN (IDJ81_01520): RNA polymerase factor sigma-54 [K03092]
  IDJ81_01665: response regulator [K11443]
  IDJ81_09955: response regulator [K13587; EC 2.7.13.3]
  IDJ81_15035: histidine phosphotransferase [K13588]
  IDJ81_01525: response regulator transcription factor [K13584]
  IDJ81_10010: response regulator [K13589]
  dctP (IDJ81_14130): TRAP transporter substrate-binding protein DctP [K11688]
  IDJ81_14135: TRAP transporter small permease [K11689]
  IDJ81_14140: TRAP transporter large permease [K11690]
  IDJ81_04410: hypothetical protein [K14987]
  IDJ81_05690: helix-turn-helix transcriptional regulator [K14987]
  IDJ81_01685: Crp/Fnr family transcriptional regulator [K10914]
  IDJ81_11430: crotonase/enoyl-CoA hydratase family protein [K13816]
  petA (IDJ81_03880): ubiquinol-cytochrome c reductase iron-sulfur subunit [K00411; EC 7.1.1.8]
  IDJ81_03885: cytochrome b/b6 [K00412]
  IDJ81_03890: cytochrome c1 [K00413]
  IDJ81_01380: c-type cytochrome [K08738]
  IDJ81_13895: c-type cytochrome [K08738]
  ccoN (IDJ81_00250): cytochrome-c oxidase, cbb3-type subunit I [K00404; EC 7.1.1.9]
  ccoO (IDJ81_00245): cytochrome-c oxidase, cbb3-type subunit II [K00405]
  ccoP (IDJ81_00235): cytochrome-c oxidase, cbb3-type subunit III [K00406]
  IDJ81_06945: cytochrome ubiquinol oxidase subunit I [K00425; EC 7.1.1.7]
  cydB (IDJ81_06940): cytochrome d ubiquinol oxidase subunit II [K00426; EC 7.1.1.7]
  cydX (IDJ81_06935): cytochrome bd-I oxidase subunit CydX [K00424; EC 7.1.1.7]
  IDJ81_00540: TolC family protein [K12340]
  IDJ81_02800: TolC family outer membrane protein [K12340]
  IDJ81_14660: TolC family protein [K12340]
  IDJ81_02345: polysaccharide export protein [K01991]
  IDJ81_11480: polysaccharide biosynthesis/export family protein [K01991]
  IDJ81_13465: polysaccharide biosynthesis/export family protein [K01991]
  IDJ81_10435: low molecular weight phosphotyrosine protein phosphatase [K25307; EC 3.1.3.48]
  wecB (IDJ81_02420): UDP-N-acetylglucosamine 2-epimerase (non-hydrolyzing) [K01791; EC 5.1.3.14]
  wecC (IDJ81_04415): UDP-N-acetyl-D-mannosamine dehydrogenase [K02472; EC 1.1.1.336]
  IDJ81_14495: glycoside hydrolase family 6 protein [K01179; EC 3.2.1.4]
  IDJ81_01995: acetyl-CoA C-acyltransferase [K00632; EC 2.3.1.16]
  IDJ81_14815: acetyl-CoA C-acetyltransferase [K00632; EC 2.3.1.16]
